FMN biosynthesis in Enterovibrio norvegicus FF-454

Class: Cofactor biosynthesis. Proteins placed by automatic annotation (unreviewed entries).

Sub-pathway: FMN from riboflavin (ATP route)
Step 1 of 1: riboflavin kinase (EC 2.7.1.26); FAD synthase (EC 2.7.7.2). Genes: A1OK_05315 (A0A1E5BWG7)
  riboflavin + ATP = FMN + ADP + H(+) [RHEA:14357]
  FMN + ATP + H(+) = FAD + diphosphate [RHEA:17237]
